Betalain biosynthesis - Sphingomonas degradans CJ20
KEGG pathway sder00965
Organism: Sphingomonas degradans CJ20
Genes are placed on KEGG's reference pathway by orthology. The organism may not use every step.
Only part of this genome's gene assignments is listed here.
Class: Metabolism > Biosynthesis of other secondary metabolites

Betalains are water-soluble nitrogen-containing pigments that are present in plants belonging to the order Caryophyllales (such as cactus and amaranth families) and in higher fungi. They contain betalamic acid as the chromophore and are classified into two types: betacyanins and betaxanthins. Betacyanins contain a cyclo-DOPA residue and exhibit red/violet coloration, while betaxanthins contain different amino acids or amino side chains and exhibit a yellow/orange coloration. The condensation of betalamic acid with amino acids (including cyclo-DOPA or amines) in plants is a spontaneous reaction, not an enzyme-catalyzed reaction.

Reactions:
3,4-Dihydroxy-L-phenylalanine => 4,5-seco-Dopa. 3,4-Dihydroxy-L-phenylalanine + Oxygen <=> 4,5-seco-Dopa (R08836, EC 1.13.11.-). Catalysed by 4,5-DOPA dioxygenase extradiol: ygiD (ACG3SL_14845).
